# Cell cycle organisation > cell cycle control > cyclin-dependent regulation > cyclin activities > cyclin (CYCA)

Organism: Durio zibethinus
Source: MapMan bin assignment (PLAZA 5.0)

Genes assigned to this bin (9):
- Duzib041G0622
- Duzib093G0760
- Duzib093G2019
- Duzib116G0006
- Duzib116G0767
- Duzib132G0408
- Duzib160G0205
- Duzib168G1621
- Duzib235G0186

Identifier: 13.1.1.1.1
Parent bin: Cell cycle organisation > cell cycle control > cyclin-dependent regulation > cyclin activities
